MapMan bin: Nutrient uptake > metal homeostasis
Species: Solanum tuberosum
Database: MapMan bin assignment (PLAZA 5.0)
Identifier: 25.4
Parent bin: Nutrient uptake
Child terms with annotated genes: Nutrient uptake > metal homeostasis > reduction-based strategy uptake (6); Nutrient uptake > metal homeostasis > iron (45); Nutrient uptake > metal homeostasis > copper (12)

Nutrient uptake > metal homeostasis > reduction-based strategy uptake (6):
- LOC102594930 (ferric reduction oxidase 6-like)
- LOC102579721 (ferric reduction oxidase 8, mitochondrial)
- LOC102589797 (ferric reduction oxidase 4-like)
- LOC102583468 (transcription initiation factor TFIID subunit 13-like)
- LOC102578945 (ferric reduction oxidase 4-like)
- LOC102579252 (ferric reduction oxidase 2-like)

Nutrient uptake > metal homeostasis > iron (45):
- LOC102577652 (ferritin-3, chloroplastic)
- LOC102578513 (nicotianamine synthase)
- LOC102580698 (probable metal-nicotianamine transporter YSL7)
- LOC102581903 (probable metal-nicotianamine transporter YSL6)
- LOC102581985 (ferritin-2, chloroplastic-like)
- LOC102583153 (tetracycline resistance protein, class A-like)
- LOC102583791 (transcription factor bHLH121)
- LOC102584687 (hippocampus abundant transcript-like protein 1)
- LOC102584888 (transcription factor ILR3-like)
- LOC102584960 (transcription factor ILR3-like)
- LOC102584980 (transcription factor bHLH18-like)
- LOC102585595 (transcription factor bHLH18-like)
- LOC102586333 (probable metal-nicotianamine transporter YSL7)
- LOC102588955 (feruloyl CoA ortho-hydroxylase 1-like)
- LOC102590170 (transcription factor bHLH47)
- LOC102591089 (metal-nicotianamine transporter YSL1)
- LOC102592318 (protein DETOXIFICATION 43-like)
- LOC102592498 (transcription factor bHLH18-like)
- LOC102592597 (vacuolar iron transporter 1)
- LOC102593991 (protein DETOXIFICATION 42-like)
- LOC102594250 (transcription factor bHLH104-like)
- LOC102594749 (solute carrier family 40 member 2)
- LOC102596149 (feruloyl CoA ortho-hydroxylase 2-like)
- LOC102596730 (probable metal-nicotianamine transporter YSL7)
- LOC102597260 (protein CCC1-like)
- LOC102598780 (protein DETOXIFICATION 42)
- LOC102599762 (hippocampus abundant transcript-like protein 1)
- LOC102599824 (metal-nicotianamine transporter YSL3-like)
- LOC102600096 (hippocampus abundant transcript-like protein 1)
- LOC102601425 (transcription factor FER-LIKE IRON DEFICIENCY-INDUCED TRANSCRIPTION FACTOR)
- LOC102602930 (transcription factor ILR3-like)
- LOC102603905 (transcription factor ILR3)
- LOC102604607 (protein TIC 21, chloroplastic)
- PGSC0003DMG400004275
- PGSC0003DMG400006865
- PGSC0003DMG400008427
- PGSC0003DMG400014523
- PGSC0003DMG400015762
- PGSC0003DMG400018629
- PGSC0003DMG400027119
- PGSC0003DMG400027144
- PGSC0003DMG400027445
- PGSC0003DMG400029418
- PGSC0003DMG400029853
- PGSC0003DMG400030623

Nutrient uptake > metal homeostasis > copper (12):
- LOC102580231 (copper transporter 6-like)
- PGSC0003DMG400042351
- PGSC0003DMG400011086
- LOC102580838 (copper transport protein ATX1-like)
- LOC102606340 (copper transporter 6-like)
- LOC102581056 (DNA/RNA-binding protein KIN17)
- LOC107062627 (copper transporter 1-like)
- LOC102593875 (copper transporter 5)
- LOC102597804 (copper transport protein ATX1-like)
- PGSC0003DMG400029853
- LOC102591949 (copper transporter 6-like)
- LOC102589373 (squamosa promoter-binding-like protein 7)
